Organism: Corynebacterium lizhenjunii. Proteins placed by automatic annotation (unreviewed entries).

Sub-pathway: UDP from UMP (UMPK route)
Step 1 of 1: UMP kinase (EC 2.7.4.22). Genes: pyrH (G7Y31_07520, A0A7T0PAJ5)
  UMP + ATP = UDP + ADP [RHEA:24400]

Pathway: CTP biosynthesis via de novo pathway (pyrimidine metabolism) in Corynebacterium lizhenjunii.
